FAD biosynthesis in Romboutsia weinsteinii

Class: Cofactor biosynthesis. Proteins placed by automatic annotation (unreviewed entries).

Sub-pathway: FAD from FMN
Step 1 of 1: FAD synthase (EC 2.7.7.2); riboflavin kinase (EC 2.7.1.26). Genes: CHL78_011815 (A0A371J2I4)
  FMN + ATP + H(+) = FAD + diphosphate [RHEA:17237]
  riboflavin + ATP = FMN + ADP + H(+) [RHEA:14357]
